Organism: Duganella vulcania. Proteins placed by automatic annotation (unreviewed entries).

Member: thymidylate synthase (EC 2.1.1.45). Genes: thyA (GTP81_04415, A0A845HBG8)
  dUMP + (6R)-5,10-methylene-5,6,7,8-tetrahydrofolate = 7,8-dihydrofolate + dTMP [RHEA:12104]

Pathway: dTTP biosynthesis (pyrimidine metabolism) in Duganella vulcania.
